Pyridoxine 5'-phosphate biosynthesis in Flagellimonas oceani

Class: Cofactor biosynthesis. Proteins placed by automatic annotation (unreviewed entries).

Sub-pathway: pyridoxine 5'-phosphate from D-erythrose 4-phosphate
Step 3 of 5: phosphoserine transaminase (EC 2.6.1.52). Genes: serC (GVT53_07195, A0A6G7J1U7)
  O-phospho-L-serine + 2-oxoglutarate = 3-phosphooxypyruvate + L-glutamate [RHEA:14329]
  4-(phosphooxy)-L-threonine + 2-oxoglutarate = (R)-3-hydroxy-2-oxo-4-phosphooxybutanoate + L-glutamate [RHEA:16573]
Step 5 of 5: pyridoxine 5'-phosphate synthase (EC 2.6.99.2). Genes: pdxJ (GVT53_00180, A0A6G7IX42)
  3-amino-2-oxopropyl phosphate + 1-deoxy-D-xylulose 5-phosphate = pyridoxine 5'-phosphate + phosphate + 2 H2O + H(+) [RHEA:15265]
